MapMan bin: RNA processing > mRNA sequestration
Species: Brassica napus
Database: MapMan bin assignment (PLAZA 5.0)
Identifier: 16.8
Parent bin: RNA processing
Child terms with annotated genes: RNA processing > mRNA sequestration > mRNA endoribonuclease (G3BP) (27); RNA processing > mRNA sequestration > mRNA-binding regulatory factor (TZF) (33); RNA processing > mRNA sequestration > mRNA-binding regulatory factor (UBP1) (6); RNA processing > mRNA sequestration > mRNA-binding regulatory factor (RBP45/47) (35); RNA processing > mRNA sequestration > ribonuclease (TSN) (7)

RNA processing > mRNA sequestration > mRNA endoribonuclease (G3BP) (27):
A02p15750 A02p41330 A03p46690 A06p09790 A06p39030 A06p43020 A06p47600 A07p07210 A07p31690 A07p31700 A07p35560 A09p07180 A09p20720 C02p26200 C02p61290 C05p11580 C06p37110 C06p37120 C06p40680 C07p10900 C07p11870 C07p26500 C07p34010 C07p39310 C07p44750
C09p08020 C09p26190

RNA processing > mRNA sequestration > mRNA-binding regulatory factor (TZF) (33):
A10p29240, A01p08820, A09p48930, C08p00770, A03p58780, C02p05770, A08p37230, C03p27980, A10p15640, A03p23460, A05p06270, A04p31900, A10p02330, A09p20990, C05p02140, C09p69630, A06p47360, C04p13540, C07p56720, C09p64320, C09p50700, C07p26920, A03p22580, A07p00890, C04p07230,
A10p25310, C03p26770, C09p26690, C01p10350, C08p31300, C07p02000, A02p01550, C04p69370

RNA processing > mRNA sequestration > mRNA-binding regulatory factor (UBP1) (6):
C03p91950, A06p00570, A08p01250, C06p09870, C08p43900, A09p60420

RNA processing > mRNA sequestration > mRNA-binding regulatory factor (RBP45/47) (35):
A01p18160, A01p35380, A03p09450, A03p41060, A03p57010, A05p20540, A05p30480, A06p03550, A08p03560, A08p20620, A09p19870, A09p63330, A09p64410, A10p06340, A10p06350, A10p06360, A10p06370, A10p06380, A10p12220, A10p20330, C01p23120, C01p44890, C03p11030, C03p50130, C05p34490,
C05p46110, C06p01950, C06p04610, C07p55060, C08p03760, C08p10090, C08p48110, C09p25200, C09p45440, C09p56930

RNA processing > mRNA sequestration > ribonuclease (TSN) (7):
- A02p41700
- A03p03230
- C03p65380
- A06p28430
- C02p61630
- C03p03640
- C02p03090
